EMBL GEMs Methyloprofundus sedimenti WF1, a genome-scale metabolic model of Methyloprofundus sedimenti WF1: subsystems with one or two reactions
The model file names no subsystems; reactions are grouped by the subsystem or pathway that their identifiers have in BiGG, VMH, KEGG or MetaCyc, so a group may be only a fragment of its pathway.

Benzoate degradation
- CoA + 3-Oxoadipyl-CoA → Acetyl-CoA + Succinyl-CoA in the cytosol. 3-oxoadipyl-CoA thiolase (EC 2.3.1.174), encoded by WP_080523068.1.

Aminosugars metabolism
- N-Acetyl-D-glucosamine 6-phosphate ⇌ N-Acetyl-D-glucosamine 1-phosphate in the cytosol. Phosphoacetylglucosamine mutase (EC 5.4.2.3), no gene assigned.

Purine synthesis
- Adenosine + GTP → AMP + GDP + H+ in the cytosol. Adenosine kinase, encoded by WP_080522742.1.
- Adenosine + DGTP → AMP + DGDP + H+ in the cytosol. Adenosine kinase, encoded by WP_080522742.1.

Coenzymes and prosthetic groups
- 5-amino-1-(5-phospho-D-ribosyl)imidazole + H2O → 4-Amino-5-hydroxymethyl-2-methylpyrimidine + Glycolaldehyde + 0.5 O2 + Phosphate in the cytosol. 4 amino 5 hydroxymethyl 2 methylpyrimidine synthetase, no gene assigned.

IMP Biosynthesis
- 5-amino-1-(5-phospho-D-ribosyl)imidazole + CO2 ⇌ 5-amino-1-(5-phospho-D-ribosyl)imidazole-4-carboxylate + H+ in the cytosol. Phosphoribosylaminoimidazole carboxylase (EC 4.1.1.21), encoded by WP_080521000.1 and WP_080521001.1.

Stickland Reaction
- 2-Oxoglutarate + D-Alanine ⇌ D-Glutamate + Pyruvate in the cytosol. D-alanine transaminase (EC 2.6.1.21), encoded by WP_080523550.1.

Redox Metabolism
- Formaldehyde + H2O + NAD+ → Formate + 2 H+ + NADH in the cytosol. Aldehyde dehydrogenase  formaldehyde  NAD (EC 1.2.1.46), encoded by WP_080521432.1 or WP_080522079.1.

Carbohydrates and related molecules
- H2O + NAD+ + Propanal → 2 H+ + NADH + Propionate (n-C3:0) in the cytosol. Aldehyde dehydrogenase  propanal  NAD, encoded by WP_080522079.1.
- 2-Methylcitrate ⇌ Methylisocitrate in the cytosol. Methyl cis aconitase, no gene assigned.

Sulfur metabolism
- Adenosine 5'-phosphosulfate + Reduced thioredoxin → AMP + 2 H+ + Sulfite + Oxidized thioredoxin in the cytosol. Adenosine 5'-phosphosulfate reductase; (EC 1.8.4.10), encoded by WP_080522396.1.
- 5 H+ + 3 NADPH + Sulfite → 3 H2O + Hydrogen sulfide + 3 NADP+ in the cytosol. Sulfite reductase (NADPH2) (EC 1.8.1.2), encoded by WP_080521086.1 and WP_080521194.1.

Transport, ABC system
- ATP [cytosol] + H2O [cytosol] + Choline sulfate [periplasm] → ADP [cytosol] + H+ [cytosol] + Phosphate [cytosol] + Choline sulfate [cytosol]. Choline sulfate ABC transporter, no gene assigned.
- ATP [cytosol] + H2O [cytosol] + Urea [periplasm] → ADP [cytosol] + H+ [cytosol] + Phosphate [cytosol] + Urea [cytosol]. Urea transport via ABC system (periplasm), encoded by WP_080523773.1 and WP_080523774.1 and WP_080523775.1 and WP_080523776.1 and WP_080523777.1.

Alternate Carbon and Nitrogen source, Amines and Polyamines Metabolism
- H2O + Choline sulfate → Choline + H+ + Sulfate in the cytosol. CHOLINE-SULFATASE-RXN (EC 3.1.6.6), encoded by WP_080524034.1.

Putative Transporters
- Cyanate [extracellular space] + H+ [extracellular space] → Cyanate [cytosol] + H+ [cytosol]. Cyanate transport via proton symport, no gene assigned.
- H+ [extracellular space] + Phenylpropanoate [extracellular space] ⇌ H+ [cytosol] + Phenylpropanoate [cytosol]. 3-phenylpropionate transport via proton symport, reversible, encoded by WP_080522292.1.

Other Amino Acid Metabolism
- D-Alanine + H2O + O2 → Hydrogen peroxide + Ammonium + Pyruvate in the cytosol. D amino acid oxidase (EC 1.4.3.3), encoded by WP_080521127.1.
- L-Alanine + Reduced glutathione → Cys-Gly + 5 L Glutamyl L alanine in the cytosol. G glutamyltransferase (EC 2.3.2.2), encoded by WP_080521688.1.

Pyrimidine metabolism
- DCMP + H+ + H2O ⇌ DUMP + Ammonium in the cytosol. DCMP deaminase (EC 3.5.4.12), no gene assigned.
- CTP + H+ + H2O → Ammonium + UTP in the cytosol. DCTP deaminase (EC 3.5.4.13), encoded by WP_080520988.1.

Purine metabolism
- ATP + Deoxyguanosine → ADP + DGMP + H+ in the cytosol. Deoxyguanosine kinase (EC 2.7.1.113, 2.7.1.145, 2.7.1.74), no gene assigned.

Riboflavin metabolism
- GTP + 3 H2O → Formate + 2 H+ + Diphosphate + 2 5 Diamino 6 hydroxy 4 5 phosphoribosylamino pyrimidine in the cytosol. GTP cyclohydrolase II, encoded by WP_080522529.1 or WP_080524090.1.
- H+ + H2O + 2 5 Diamino 6 hydroxy 4 5 phosphoribosylamino pyrimidine → 5-Amino-6-(5'-phosphoribosylamino)uracil + Ammonium in the cytosol. Diaminohydroxyphosphoribosylaminopyrimidine deaminase, encoded by WP_080522527.1.

Methane metabolism
- Formate + NAD+ → CO2 + NADH in the cytosol. Formate dehydrogenase (EC 1.2.1.2), encoded by (WP_080522069.1 and WP_080522449.1) or (WP_080522446.1 and WP_080522447.1 and WP_080522448.1 and WP_080522450.1).

Wood Ljungadhl Pathway
- CO2 + H+ + Ferredoxin (reduced form 4:2) → Formate + Ferredoxin (oxidized form 4:2) in the cytosol. Formate Dehydrogenase(Ferredoxin dependent), encoded by WP_080523050.1.

Iron uptake and metabolism
- 2 Flavodoxin semi oxidized + NADPH → 2 Flavodoxin reduced + H+ + NADP+ in the cytosol. Flavodoxin reductase (NADPH), encoded by WP_080523745.1 and WP_080523832.1.

Membrane Metabolism
- 5 L Glutamyl L alanine → L-Alanine + 5-Oxoproline in the cytosol. GGLUCT2, no gene assigned.

Galactose metabolism
- H2O + Tryptophanyl-beta-D-glucuronide → D-Glucuronate + H+ + L-Tryptophan in the cytosol. Beta-glucuronidase (tryptophanyl), no gene assigned.
- L-Tryptophan + UDP-D-glucuronate ⇌ UDP + Tryptophanyl-beta-D-glucuronide in the cytosol. Glucuronosyltransferase (tryptophanyl), no gene assigned.

Glycerolipid metabolism
- D-Glyceraldehyde + H2O + NAD+ → (R)-Glycerate + 2 H+ + NADH in the cytosol. D-Glyceraldehyde dehydrogenase (EC 1.2.1.3), encoded by WP_080521585.1 or WP_080522079.1.

Nitrite metabolism
- 2 H+ + NADH + Hydroxylamine → H2O + NAD+ + Ammonium in the cytosol. Hydroxylamine reductase (EC 1.7.99.1), encoded by WP_080521176.1.
- Nitrate + Reduced thioredoxin → H2O + Nitrite + Oxidized thioredoxin in the cytosol. NTRARz, encoded by WP_080524371.1.

Butanoate metabolism
- CO2 + H2O ⇌ H+ + Bicarbonate in the cytosol. HCO3 equilibration reaction (EC 4.2.1.1), encoded by WP_080521025.1 or WP_080521578.1 or WP_080523979.1 (can also be spontaneous).

Citrate cycle (TCA cycle)
- Isocitrate + NAD+ ⇌ 2-Oxoglutarate + CO2 + NADH in the cytosol. Isocitrate dehydrogenase (NAD) (EC 1.1.1.41), encoded by WP_080522369.1.

Anaplerotic Pathway
- Menaquinol 8 + 2 Pyruvate + Dihydrolipoyl carrier protein LarG ⇌ 2 D-Lactate + Menaquinone 8 + Lipoyl carrier protein LarG in the cytosol. Lactate dehydrogenase, no gene assigned.

Glycine, serine and threonine metabolism
- NAD+ + Dihydrolipoyl carrier protein LarG → H+ + NADH + Lipoyl carrier protein LarG in the cytosol. Dihydrolipoamide dehydrogenase, no gene assigned.
- L-Serine → H+ + Pyruvate + Ammonia in the cytosol. SER AL (EC 4.3.1.19), encoded by WP_080521232.1.

Starch and sucrose metabolism
- H2O + Maltose → 2 D-Glucose in the cytosol. Alpha glucosidase (EC 3.2.1.20), encoded by WP_080523394.1.

Fructose and mannose metabolism
- GTP + H+ + D-Mannose 1-phosphate → GDP-D-mannose + Diphosphate in the cytosol. Mannose 1 phosphate guanylyltransferase (EC 2.7.7.13), encoded by WP_080523374.1.

Nucleotide Metabolism
- H+ + H2O + 5-Methylcytosine ⇌ Ammonium + Thymine in the cytosol. 5-Methylcytosine aminohydrolase (EC 3.5.4.1), encoded by WP_080521492.1.

Photosynthesis
- H+ + NADPH + 0.5 O2 → H2O + NADP+ in the cytosol. Mehler reaction (EC 1.6.3.2), encoded by WP_080522600.1.

Inositol phosphate metabolism
- D-Glucose 6-phosphate → 1D-myo-Inositol 1-phosphate in the cytosol. Myo Inositol 1 phosphate synthase (EC 5.5.1.4), encoded by WP_080522078.1.

1 2 Propanediol Catabolism
- CoA + NAD+ + Propanal ⇌ H+ + NADH + Propanoyl-CoA in the cytosol. Methylmalonate-semialdehyde dehydrogenase (propanol) (EC 1.2.1.87), no gene assigned.

Other
- H+ + Ammonia ⇌ Ammonium in the cytosol. Ammomnium proton dissociation, spontaneous (no gene).

Biomass and maintenance functions
- ATP + H2O → ADP + H+ + Phosphate in the cytosol. Nucleoside-triphosphatase (ATP) (EC 3.6.4.9), encoded by WP_080522244.1 or WP_080522606.1 or WP_080524024.1.
- ATP + H2O → ADP + H+ + Phosphate in the cytosol. ATP maintenance requirement (EC 3.6.1.15, 3.6.1.3, 3.6.1.5), spontaneous (no gene).

Membrane bioenergetics
- 2 H+ [cytosol] + Nitrate [cytosol] + Menaquinol 7 [cytosol] → H2O [cytosol] + Nitrite [cytosol] + 2 H+ [extracellular space] + Menaquinone 7 [cytosol]. Nitrate reductase, no gene assigned.

Nitrate Reduction Pathway
- 5 H+ + Nitrite + 2 Ferredoxin (reduced form 4:2) → H2O + 2 Ferredoxin (oxidized form 4:2) + Hydroxylamine in the cytosol. Nitrite Reductase (hydroxylamine forming), no gene assigned.

Arabinogalactan biosynthesis
- DTDP-L-rhamnose + Undecaprenyl diphospho N-acetyl-glucosamine → DTDP + H+ + Rhamanosyl-N-acetylglucosamyl-undecaprenyl diphosphate in the cytosol. Rhamnosyltransferase (LPS O16 antigen biosynthesis), encoded by WP_080521345.1.

Glutathione metabolism
- ATP + 2 H2O + 5-Oxoproline → ADP + L-Glutamate + H+ + Phosphate in the cytosol. 5-Oxoproline amidohydrolase (ATP-hydrolysing) (ir) (EC 3.5.2.9), encoded by WP_080522645.1.

Gluconeogenesis
- H+ + Pyruvate + Lipoamide → CO2 + S-Acetyldihydrolipoamide in the cytosol. Pyruvate dehydrogenase (lipoamide) (EC 1.2.4.1), encoded by WP_080523556.1.
- CoA + S-Acetyldihydrolipoamide ⇌ Acetyl-CoA + Dihydrolipoamide in the cytosol. Pyruvate dehydrogenase (dihydrolipoamide) reversible (EC 2.3.1.12), no gene assigned.

Respiration
- ATP + Diphosphate → ADP + Inorganic triphosphate in the cytosol. Polyphosphate kinase, encoded by WP_080521977.1 or WP_080523137.1.
- ATP + Phosphate → ADP + Diphosphate in the cytosol. Polyphosphate kinase, encoded by WP_080523137.1.

Glycogen and sucrose metabolism
- D-Fructose 6-phosphate + UDPglucose → H+ + Sucrose 6-phosphate + UDP in the cytosol. Sucrose phosphate synthase (EC 2.4.1.14), encoded by WP_080522435.1.

Alanine, aspartate and glutamate metabolism
- Pyruvate + L-Serine ⇌ L-Alanine + Hydroxypyruvate in the cytosol. Serine-pyruvate aminotransferase (EC 2.6.1.51), encoded by WP_080523739.1 or WP_080523991.1.

Phosphate and sulfur
- 4 H+ + 3 NADPH + Sulfite → 3 H2O + Hydrogen sulfide + 3 NADP+ in the cytosol. Sulfite reductase  NADPH2 (EC 1.8.1.2), encoded by WP_080521773.1.

Cofactor and Prosthetic Group Metabolism
- Hydrogen peroxide + Reduced thioredoxin → 2 H2O + Oxidized thioredoxin in the cytosol. Hydrogen peroxide reductase (thioredoxin) (EC 1.11.1.16), encoded by WP_080521131.1 and WP_080523387.1.

Tryptophan metabolism
- 2-Oxoglutarate + L-Tryptophan ⇌ L-Glutamate + Indolepyruvate in the cytosol. Tryptophan transaminase (EC 2.6.1.27), encoded by WP_080521978.1.

UREA CYCLE
- 2 H+ + H2O + Urea → CO2 + 2 Ammonium in the cytosol. Urease (EC 3.5.1.5), encoded by WP_080523768.1 and WP_080523769.1 and WP_080523770.1.

Nucleotides and nucleic acids
- 2 H2O + O2 + Urate → Allantoin + CO2 + Hydrogen peroxide in the cytosol. Uricase (EC 1.7.3.3), no gene assigned.